# Polycomb repressive complex - Chanodichthys erythropterus (predatory carp)
KEGG pathway cery03083
Organism: Chanodichthys erythropterus (predatory carp) (Eukaryotes > Animals > Fishes > Cypriniformes)
The steps and any description are KEGG's general ones. This genome's genes are matched to them by orthology.
Class: Genetic Information Processing > Chromosome

[Genes]
- skp1 (137013047): S-phase kinase-associated protein 1 [K03094]
- csnk2b (137037060): casein kinase II subunit beta [K03115]
- max (137019001): Max protein [K04453]
- ep300a (137008167): histone acetyltransferase p300 isoform X1 [K04498; EC 2.3.1.48]
- 137017252: CREB-binding protein-like isoform X1 [K04498; EC 2.3.1.48]
- ep300b (137017372): histone acetyltransferase p300 isoform X1 [K04498; EC 2.3.1.48]
- crebbpa (137027824): CREB-binding protein isoform X1 [K04498; EC 2.3.1.48]
- tfdp1b (137032869): transcription factor Dp-1b [K04683]
- tfdp1a (137036471): transcription factor Dp-1a isoform X1 [K04683]
- hdac1 (137037242): histone deacetylase 1 isoform X1 [K06067; EC 3.5.1.98]
- ube2d1b (137008202): (RefSeq) ubiquitin-conjugating enzyme E2 D1b [K06689; EC 2.3.2.23]
- ube2d3 (137020278): (RefSeq) ubiquitin-conjugating enzyme E2 D3 isoform X1 [K06689; EC 2.3.2.23]
- ube2d2l (137023037): (RefSeq) ubiquitin-conjugating enzyme E2D 2 (UBC4/5 homolog, yeast), like isoform X1 [K06689; EC 2.3.2.23]
- ube2d2 (137023511): (RefSeq) ubiquitin-conjugating enzyme E2 D2 [K06689; EC 2.3.2.23]
- ube2d4 (137027366): (RefSeq) ubiquitin-conjugating enzyme E2 D4 isoform X1 [K06689; EC 2.3.2.23]
- bap1 (137027857): (RefSeq) ubiquitin carboxyl-terminal hydrolase BAP1 isoform X1 [K08588; EC 3.4.19.12]
- yy1a (137006365): (RefSeq) transcriptional repressor protein YY1a [K09201]
- yy1b (137018665): (RefSeq) transcriptional repressor protein YY1b isoform X1 [K09201]
- e2f6 (137018425): transcription factor E2F6 [K09390]
- foxk2a (137008312): forkhead box protein K [K09404]
- foxk2b (137017219): forkhead box protein K [K09404]
- foxk1 (137017784): forkhead box protein K [K09404]
- ogt.1 (137019454): protein O-GlcNAc transferase [K09667; EC 2.4.1.255]
- kdm2ba (137027232): (RefSeq) lysine (K)-specific demethylase 2Ba isoform X1 [K10276; EC 1.14.11.27]
- kdm2bb (137028585): (RefSeq) lysine (K)-specific demethylase 2Bb isoform X1 [K10276; EC 1.14.11.27]
- kdm2aa (137032303): (RefSeq) lysine (K)-specific demethylase 2Aa isoform X1 [K10276; EC 1.14.11.27]
- kdm2ab (137037751): (RefSeq) lysine-specific demethylase 2A isoform X1 [K10276; EC 1.14.11.27]
- 137002195: E3 ubiquitin-protein ligase RING2-A-like [K10695; EC 2.3.2.27]
- rnf2 (137002356): (RefSeq) E3 ubiquitin-protein ligase RING2 [K10695; EC 2.3.2.27]
- rbbp7 (137021664): histone-binding protein RBBP4 [K10752]
- rbbp4 (137037089): histone-binding protein RBBP4 [K10752]
- ezh2 (137013407): [histone H3]-lysine27 N-trimethyltransferase EZH2 [K11430; EC 2.1.1.356]
- 137011297: E3 SUMO-protein ligase CBX4-like [K11452; EC 2.3.2.-]
- cbx4 (137017337): (RefSeq) E3 SUMO-protein ligase CBX4 [K11452; EC 2.3.2.-]
- cbx7b (137008168): chromobox protein 7 [K11454]
- cbx7a (137017373): chromobox protein 7 [K11454]
- cbx8b (137011298): chromobox protein 8 [K11455]
- cbx8a (137017338): chromobox protein 8 [K11455]
- phc1 (137033877): polyhomeotic-like protein 1 [K11456]
- phc2a (137009338): polyhomeotic-like protein 2 [K11457]
- phc2b (137011443): polyhomeotic-like protein 2 [K11457]
- bmi1b (137003104): polycomb group RING finger protein 4 [K11459]
- bmi1a (137014003): polycomb group RING finger protein 4 [K11459]
- 137033316: polycomb protein SCMH1 [K11461]
- eed (137032132): polycomb protein EED [K11462]
- suz12b (137010580): polycomb protein SUZ12 [K11463]
- suz12a (137017718): polycomb protein SUZ12 [K11463]
- 137008722: sex comb on midleg-like protein 2 [K11465]
- scml2 (137021038): sex comb on midleg-like protein 2 [K11465]
- phf1 (137036807): PHD finger protein 1 [K11467]
- yaf2 (137024388): YY1-associated factor 2 [K11468]
- rybpa (137008733): RING1 and YY1-binding protein [K11469]
- rybpb (137010679): RING1 and YY1-binding protein [K11469]
- pcgf6 (137020084): polycomb group RING finger protein 6 [K11470]
- asxl2 (137006240): additional sex combs-like protein [K11471]
- asxl1 (137009465): additional sex combs-like protein [K11471]
- jarid2a (137035501): protein Jumonji [K11478]
- jarid2b (137037527): protein Jumonji [K11478]
- aurkb (137018923): aurora kinase B [K11479; EC 2.7.11.1]
- mtf2 (137003447): metal regulatory transcription factor 2 [K11485]
- phf19 (137026261): PHD finger protein 19 [K11486]
- 137017640: polycomb group RING finger protein 3 [K11488]
- pcgf5a (137006921): polycomb group RING finger protein 5 [K11489]
- pcgf5b (137007580): polycomb group RING finger protein 5 [K11489]
- cbx3b (137031276): chromobox protein 3 [K11586]
- cbx3a (137037266): chromobox protein 3 [K11586]
- dcaf7 (137011613): (RefSeq) DDB1- and CUL4-associated factor 7 isoform X1 [K11805]
- usp7 (137017524): (RefSeq) ubiquitin carboxyl-terminal hydrolase 7 isoform X1 [K11838; EC 3.4.19.12]
- usp16 (137005026): (RefSeq) ubiquitin carboxyl-terminal hydrolase 16 isoform X1 [K11844; EC 3.4.19.12]
- usp45 (137033774): (RefSeq) ubiquitin carboxyl-terminal hydrolase 45 isoform X1 [K11844; EC 3.4.19.12]
- tex10 (137034937): pre-rRNA-processing protein IPI1 [K14827]
- wdr5 (137012339): COMPASS component SWD3 [K14963]
- 137034854: COMPASS component SWD3 [K14963]
- hcfc1a (137021536): (RefSeq) host cell factor 1a [K14966]
- hcfc1b (137026847): (RefSeq) host cell factor 1b [K14966]
- ezh1 (137017688): [histone H3]-lysine27 N-trimethyltransferase EZH1 [K17451; EC 2.1.1.356]
- aebp2 (137024188): zinc finger protein AEBP2 [K17452]
- auts2b (137005090): autism susceptibility gene 2 protein [K23214]
- auts2a (137028722): autism susceptibility gene 2 protein [K23214]
- bcor (137027845): bcl-6 corepressor [K23215]
- 137010654: methyl-CpG-binding domain protein 5 [K23219]
- mgaa (137006353): MAX gene-associated protein [K23399]
- fbrsl1 (137033607): fibrosin-1-like protein [K26254]
- lcor (137027586): ligand-dependent corepressor [K26260]
- mbd6 (137011302): methyl-CpG-binding domain protein 6 [K26585]
